Organism: Rattus norvegicus (translated from human by orthology)

Regulation collected from pathway and interaction resources:
- Frg1 inhibits [this gene product] [SIGNOR; PMID 23720823]
- Frg1-ps1 inhibits [this gene product] [SIGNOR; PMID 23720823]

Target: Kmt5b
Identifier: P0C2N5
Protein name: Histone-lysine N-methyltransferase KMT5B